# O-Antigen nucleotide sugar biosynthesis - Rodentibacter caecimuris
KEGG pathway rhey00541
Organism: Rodentibacter caecimuris (Prokaryotes > Bacteria > other Gammaproteobacteria > Rodentibacter)
Genes are placed on KEGG's reference pathway by orthology. The organism may not use every step.
Class: Metabolism > Glycan biosynthesis and metabolism

ADP-LDmanHep biosynthesis, sedoheptulose-7P => ADP-LDmanHep (module M00064, complete in this genome):
Step 1: Sedoheptulose 7-phosphate <=> D-glycero-beta-D-manno-Heptose 7-phosphate (R05645, EC 5.3.1.28). Catalysed by D-sedoheptulose 7-phosphate isomerase: lpcA (FEE42_11655).
Step 2: D-glycero-beta-D-manno-Heptose 7-phosphate => D-glycero-beta-D-manno-Heptose 1,7-bisphosphate. ATP + D-glycero-beta-D-manno-Heptose 7-phosphate <=> ADP + D-glycero-beta-D-manno-Heptose 1,7-bisphosphate (R05646, EC 2.7.1.167). Catalysed by D-beta-D-heptose 7-phosphate kinase / D-beta-D-heptose 1-phosphate adenosyltransferase: hldE (FEE42_12205).
Step 3: D-glycero-beta-D-manno-Heptose 1,7-bisphosphate => D-glycero-beta-D-manno-Heptose 1-phosphate. D-glycero-beta-D-manno-Heptose 1,7-bisphosphate + H2O <=> D-glycero-beta-D-manno-Heptose 1-phosphate + Orthophosphate (R05647, EC 3.1.3.82). Catalysed by D-glycero-D-manno-heptose 1,7-bisphosphate phosphatase: gmhB (FEE42_06525).
Step 4: D-glycero-beta-D-manno-Heptose 1-phosphate => ADP-D-glycero-beta-D-manno-heptose. ATP + D-glycero-beta-D-manno-Heptose 1-phosphate <=> Diphosphate + ADP-D-glycero-beta-D-manno-heptose (R05644, EC 2.7.7.70). Catalysed by D-beta-D-heptose 7-phosphate kinase / D-beta-D-heptose 1-phosphate adenosyltransferase: hldE.
Step 5: ADP-D-glycero-beta-D-manno-heptose <=> ADP-L-glycero-beta-D-manno-heptose (R05176, EC 5.1.3.20). Catalysed by ADP-L-glycero-D-manno-heptose 6-epimerase: rfaD (FEE42_07450).

CMP-KDO biosynthesis, ribulose-5P => CMP-KDO (module M00063, complete in this genome):
Step 1: D-Ribulose 5-phosphate <=> D-Arabinose 5-phosphate. D-Arabinose 5-phosphate <=> D-Ribulose 5-phosphate (R01530, EC 5.3.1.13). Catalysed by arabinose-5-phosphate isomerase: FEE42_02380.
Step 2: D-Arabinose 5-phosphate => 3-Deoxy-D-manno-octulosonate 8-phosphate. 3-Deoxy-D-manno-octulosonate 8-phosphate + Orthophosphate <=> Phosphoenolpyruvate + D-Arabinose 5-phosphate + H2O (R03254, EC 2.5.1.55). Catalysed by 2-dehydro-3-deoxyphosphooctonate aldolase (KDO 8-P synthase): kdsA (FEE42_01195).
Step 3: 3-Deoxy-D-manno-octulosonate 8-phosphate => 3-Deoxy-D-manno-octulosonate. 3-Deoxy-D-manno-octulosonate 8-phosphate + H2O <=> 3-Deoxy-D-manno-octulosonate + Orthophosphate (R03350, EC 3.1.3.45). Catalysed by 3-deoxy-D-manno-octulosonate 8-phosphate phosphatase (KDO 8-P phosphatase): FEE42_02385.
Step 4: 3-Deoxy-D-manno-octulosonate => CMP-3-deoxy-D-manno-octulosonate. CTP + 3-Deoxy-D-manno-octulosonate <=> Diphosphate + CMP-3-deoxy-D-manno-octulosonate (R03351, EC 2.7.7.38). Catalysed by 3-deoxy-manno-octulosonate cytidylyltransferase (CMP-KDO synthetase): kdsB (FEE42_00210).

CMP-Neu5Ac biosynthesis, bacteria, UDP-GlcNAc => CMP-Neu5Ac (module M00922, complete in this genome):
Step 1: UDP-N-acetyl-alpha-D-glucosamine => N-Acetyl-D-mannosamine. UDP-N-acetyl-alpha-D-glucosamine + H2O <=> N-Acetyl-D-mannosamine + UDP (R00414, EC 3.2.1.183). Catalysed by UDP-N-acetylglucosamine 2-epimerase (hydrolysing): neuC (FEE42_11170).
Step 2: N-Acetyl-D-mannosamine => N-Acetylneuraminate. N-Acetylneuraminate + Orthophosphate <=> N-Acetyl-D-mannosamine + Phosphoenolpyruvate + H2O (R01804, EC 2.5.1.56). Catalysed by N-acetylneuraminate synthase: neuB (FEE42_11160).
Step 3: N-Acetylneuraminate <=> CMP-N-acetylneuraminate. CTP + N-Acetylneuraminate <=> Diphosphate + CMP-N-acetylneuraminate (R01117, EC 2.7.7.43). Catalysed by N-acylneuraminate cytidylyltransferase: FEE42_11165.

GDP-DDmanHep biosynthesis, sedoheptulose-7P => GDP-DDmanHep (module M01028, partly present):
Step 1: Sedoheptulose 7-phosphate <=> D-glycero-alpha-D-manno-Heptose 7-phosphate (R09769, EC 5.3.1.28). Catalysed by D-sedoheptulose 7-phosphate isomerase: lpcA.
Step 2: D-glycero-alpha-D-manno-Heptose 7-phosphate => D-glycero-alpha-D-manno-Heptose 1,7-bisphosphate. Reaction R09770. No gene is listed for this step.
Step 3: D-glycero-alpha-D-manno-Heptose 1,7-bisphosphate => D-glycero-alpha-D-manno-Heptose 1-phosphate. D-glycero-alpha-D-manno-Heptose 1,7-bisphosphate + H2O <=> D-glycero-alpha-D-manno-Heptose 1-phosphate + Orthophosphate (R09771, EC 3.1.3.83). Catalysed by D-glycero-D-manno-heptose 1,7-bisphosphate phosphatase: gmhB.
Step 4: D-glycero-alpha-D-manno-Heptose 1-phosphate => GDP-D-glycero-alpha-D-manno-heptose. Reaction R09772. No gene is listed for this step.

Further reactions:
- N-Acetyl-D-mannosamine => N-Acetyl-D-mannosamine 6-phosphate. ATP + N-Acetyl-D-mannosamine <=> ADP + N-Acetyl-D-mannosamine 6-phosphate (R02705, EC 2.7.1.60). Catalysed by N-acylmannosamine kinase: FEE42_05555.
- N-Acetyl-D-mannosamine 6-phosphate <=> N-Acetylneuraminate 9-phosphate. N-Acetylneuraminate 9-phosphate + Orthophosphate <=> N-Acetyl-D-mannosamine 6-phosphate + Phosphoenolpyruvate + H2O (R04435, EC 2.5.1.56). Catalysed by N-acetylneuraminate synthase: neuB.
- dTDP-glucose => dTDP-4-oxo-6-deoxy-D-glucose. dTDP-glucose <=> dTDP-4-oxo-6-deoxy-D-glucose + H2O (R06513, EC 4.2.1.46). Catalysed by dTDP-glucose 4,6-dehydratase: rfbB (FEE42_11200).
- N-Glycoloyl-neuraminate <=> CMP-N-glycoloylneuraminate. CTP + N-Glycoloyl-neuraminate <=> Diphosphate + CMP-N-glycoloylneuraminate (R04215, EC 2.7.7.43). Catalysed by N-acylneuraminate cytidylyltransferase: FEE42_11165.
- N-Acetylneuraminate => N-Acetyl-D-mannosamine. N-Acetylneuraminate <=> N-Acetyl-D-mannosamine + Pyruvate (R01811, EC 4.1.3.3). Catalysed by N-acetylneuraminate lyase: nanA (FEE42_05545).
- D-Glucose 1-phosphate <=> UDP-glucose. UTP + D-Glucose 1-phosphate <=> Diphosphate + UDP-glucose (R00289, EC 2.7.7.9). Catalysed by UTP--glucose-1-phosphate uridylyltransferase: galU (FEE42_06765).
- N-Acetyl-alpha-D-glucosamine 1-phosphate => UDP-N-acetyl-alpha-D-glucosamine. UTP + N-Acetyl-alpha-D-glucosamine 1-phosphate <=> Diphosphate + UDP-N-acetyl-alpha-D-glucosamine (R00416, EC 2.7.7.23). Catalysed by bifunctional UDP-N-acetylglucosamine pyrophosphorylase / glucosamine-1-phosphate N-acetyltransferase: glmU (FEE42_05660).

Compounds on the reference map, across all species:
UDP-glucose; UDP-N-acetyl-alpha-D-glucosamine; GDP-mannose; D-Glucose 1-phosphate; CMP-N-acetylneuraminate; UDP-glucuronate; D-Ribulose 5-phosphate; UDP-N-acetyl-D-galactosamine; N-Acetylneuraminate; D-Mannose 6-phosphate; GDP-L-fucose; CDP-glucose; D-Mannose 1-phosphate; N-Acetyl-D-mannosamine; dTDP-4-dehydro-beta-L-rhamnose; dTDP-glucose; Ferricytochrome b5; Ferrocytochrome b5; D-Arabinose 5-phosphate; UDP-N-acetyl-D-mannosamine; 3-Deoxy-D-manno-octulosonate; CDP-4-dehydro-6-deoxy-D-glucose; GDP-4-dehydro-6-deoxy-D-mannose; CDP-abequose; UDP-L-rhamnose; UDP-L-iduronate; GDP-6-deoxy-D-talose; GDP-6-deoxy-D-mannose; dTDP-6-deoxy-beta-L-talose; dTDP-L-rhamnose; N-Glycoloyl-neuraminate; CDP-3,6-dideoxy-D-glucose; CDP-3,6-dideoxy-D-mannose; CMP-N-glycoloylneuraminate; UDP-4-dehydro-6-deoxy-D-glucose; CMP-3-deoxy-D-manno-octulosonate; N-Acetyl-D-mannosamine 6-phosphate; dTDP-4-amino-4,6-dideoxy-D-glucose; CDP-4-dehydro-3,6-dideoxy-D-glucose; dTDP-4-amino-4,6-dideoxy-D-galactose; 3-Deoxy-D-manno-octulosonate 8-phosphate; N-Acetyl-alpha-D-glucosamine 1-phosphate; UDP-N-acetyl-2-amino-2-deoxy-D-glucuronate; UDP-2-acetamido-4-dehydro-2,6-dideoxyglucose; UDP-2-acetamido-4-amino-2,4,6-trideoxy-alpha-D-glucose; Sedoheptulose 7-phosphate; dTDP-4-acetamido-4,6-dideoxy-D-glucose; UDP-N-acetyl-D-mannosaminouronate; N-Acetylneuraminate 9-phosphate; ADP-D-glycero-beta-D-manno-heptose; ADP-L-glycero-beta-D-manno-heptose; dTDP-D-fucose; D-glycero-beta-D-manno-Heptose 7-phosphate; D-glycero-beta-D-manno-Heptose 1-phosphate; D-glycero-beta-D-manno-Heptose 1,7-bisphosphate; dTDP-4-oxo-6-deoxy-D-glucose; dTDP-3-oxo-6-deoxy-D-glucose; dTDP-3-amino-3,6-dideoxy-D-glucose; UDP-N-acetyl-D-galactosaminuronic acid; UDP-L-Ara4N; UDP-L-Ara4FN; UDP-L-Ara4O; Undecaprenyl phosphate alpha-L-Ara4FN; Undecaprenyl phosphate alpha-L-Ara4N; CDP-4-dehydro-3,6-dideoxy-D-glucose epimer; CDP-ascarylose; UDP-4-keto-rhamnose; UDP-2,3-diacetamido-2,3-dideoxy-alpha-D-glucuronate; UDP-2,3-diacetamido-2,3-dideoxy-alpha-D-mannuronate; UDP-2-acetamido-2,6-dideoxy-beta-L-arabino-hexos-4-ulose; D-glycero-alpha-D-manno-Heptose 7-phosphate; D-glycero-alpha-D-manno-Heptose 1,7-bisphosphate; D-glycero-alpha-D-manno-Heptose 1-phosphate; GDP-D-glycero-alpha-D-manno-heptose; dTDP-3-amino-3,6-dideoxy-alpha-D-galactopyranose; dTDP-3-dehydro-6-deoxy-alpha-D-galactopyranose; UDP-4-amino-4,6-dideoxy-N-acetyl-beta-L-altrosamine; UDP-2,4-bis(acetamido)-2,4,6-trideoxy-beta-L-altropyranose; 2,4-Bis(acetamido)-2,4,6-trideoxy-beta-L-altropyranose; Pseudaminic acid; CMP-pseudaminic acid; dTDP-3-acetamido-3,6-dideoxy-alpha-D-galactopyranose; UDP-N,N'-diacetylbacillosamine; UDP-2-acetamido-3-amino-2,3-dideoxy-alpha-D-glucuronate; UDP-2-acetamido-2-deoxy-alpha-D-ribo-hex-3-uluronate; dTDP-4-acetamido-4,6-dideoxy-alpha-D-galactose; N,N'-Diacetyllegionaminate; CMP-N,N'-diacetyllegionaminate; 2,4-Diacetamido-2,4,6-trideoxy-D-mannopyranose; GDP-4-dehydro-3,6-dideoxy-alpha-D-mannose; GDP-beta-L-colitose; GDP-4-amino-4,6-dideoxy-alpha-D-mannose; GDP-4-acetamido-4,6-dideoxy-alpha-D-mannose; dTDP-alpha-D-fucofuranose; UDP-2-acetamido-2,6-dideoxy-beta-L-talose; UDP-2-acetamido-2,6-dideoxy-beta-L-lyxo-4-hexulose; UDP-N-acetyl-beta-L-fucosamine; 3-Deoxy-D-glycero-D-galacto-non-2-ulopyranosonate; 3-Deoxy-D-glycero-D-galacto-non-2-ulopyranosonate 9-phosphate; CMP-3-deoxy-D-glycero-D-galacto-non-2-ulopyranosonate; UDP-2-acetamido-2-deoxy-alpha-D-galacturonamide; UDP-2,3-dideoxy-2-acetamido-3-acetamidino-alpha-D-mannuronic acid; UDP-2-acetamido-4-(D-alanylamino)-2,4,6-trideoxy-alpha-D-glucopyranose; UDP-2-acetamido-4-(D-alanylamino)-2,4,6-trideoxy-alpha-D-mannopyranose; 2-Acetamido-4-(D-alanylamino)-2,4,6-trideoxy-D-mannopyranose; 5-N-Acetyl-7-N-(D-alanyl)-legionaminic acid; CMP-5-N-acetyl-7-N-(D-alanyl)-legionaminic acid; UDP-2,4-diacetamido-2,4,6-trideoxy-beta-L-idose; UDP-2,4-diacetamido-2,4,6-trideoxy-beta-L-gulose; 2,4-Diacetamido-2,4,6-trideoxy-beta-L-gulose; 5,7-Diacetamido-3,5,7,9-tetradeoxy-L-glycero-D-galacto-non-2-ulosonic acid; CMP-5,7-diacetamido-3,5,7,9-tetradeoxy-L-glycero-D-galacto-non-2-ulosonic acid; dTDP-3-acetamido-3,6-dideoxy-alpha-D-glucose; UDP-2-acetamido-2,6-dideoxy-alpha-D-galactose; UDP-2-acetamido-2,6-dideoxy-alpha-D-glucose; UDP-2,6-dideoxy-2-acetamidino-beta-L-galactose; UDP-4-amino-4,6-dideoxy-N-acetyl-beta-L-idosamine; GDP-N-formyl-alpha-D-perosamine; UDP-2-acetamido-4-amino-2,4,6-trideoxy-D-galactose; UDP-2-acetamido-2-deoxy-L-altruronic acid; UDP-N-acetyl-alpha-D-xylosamine; UDP-yelosamine

Modules complete in this genome:
- CMP-KDO biosynthesis, ribulose-5P => CMP-KDO (M00063)
- ADP-LDmanHep biosynthesis, sedoheptulose-7P => ADP-LDmanHep (M00064)
- CMP-Neu5Ac biosynthesis, bacteria, UDP-GlcNAc => CMP-Neu5Ac (M00922)

Related pathways:
- Pentose phosphate pathway; Fructose and mannose metabolism; Amino sugar and nucleotide sugar metabolism; Lipopolysaccharide biosynthesis
